# Flavonoid biosynthesis - Carica papaya (papaya)
KEGG pathway cpap00941
Organism: Carica papaya (papaya) (Eukaryotes > Plants > Eudicots > Papaya family)
Derived from the reference map by orthology, which does not show that the pathway is active here.
Class: Metabolism > Biosynthesis of other secondary metabolites

Flavonoids are a major class of plant secondary metabolites that serves a multitude of functions including pigments and antioxidant activity. Flavonoids are synthesized from phenylpropanoid derivatives by condensation with malonyl-CoA. For example, condensation of p-coumaroyl-CoA (C6-C3) with three malonyl-CoA (C3) molecules results in naringenin chalcone with a diphenylpropane (C6-C3-C6) unit, which is converted to naringenin with the flavone (2-phenylchromen-4-one) backbone by conjugate ring closure. These and further modifications yield a variety of structural forms including chalcones, flavanones, dihyroflavonols, and flavans, anthocyanins, flavones and flavonols, and isoflavonoids.

Flavonoid biosynthesis, naringenin => pelargonidin (module M00138, complete in this genome):
Step 1: Naringenin => Dihydrokaempferol. Naringenin + 2-Oxoglutarate + Oxygen <=> Dihydrokaempferol + Succinate + CO2 (R02444, EC 1.14.11.9). Catalysed by naringenin 3-dioxygenase: F3H (110822393).
Step 2: Dihydrokaempferol => cis-3,4-Leucopelargonidin. cis-3,4-Leucopelargonidin + NADP+ <=> Dihydrokaempferol + NADPH + H+ (R03123, EC 1.1.1.219). Catalysed by bifunctional dihydroflavonol 4-reductase/flavanone 4-reductase: 110820638.
Step 3: cis-3,4-Leucopelargonidin => Pelargonidin. cis-3,4-Leucopelargonidin + 2-Oxoglutarate + Oxygen <=> Pelargonidin + Succinate + CO2 + 2 H2O (R04276, EC 1.14.20.4). Catalysed by anthocyanidin synthase: LDOX (110817557).

Flavanone biosynthesis, p-coumaroyl-CoA => liquiritigenin (module M00940, complete in this genome):
Step 1: p-Coumaroyl-CoA => Isoliquiritigenin. p-Coumaroyl-CoA + 3 Malonyl-CoA + NADPH + H+ <=> Isoliquiritigenin + 4 CoA + 3 CO2 + NADP+ + H2O (R06568, EC 2.3.1.170). Catalysed by chalcone synthase: TT4 (110813035), 110814000; chalcone reductase: 110817176.
Step 2: Isoliquiritigenin <=> Liquiritigenin (R06556, EC 5.5.1.6). Catalysed by chalcone isomerase: TT5 (110809010), CHIL (110819303).

Further reactions:
  Naringenin => Eriodictyol. Naringenin + [Reduced NADPH---hemoprotein reductase] + Oxygen <=> Eriodictyol + [Oxidized NADPH---hemoprotein reductase] + H2O (R02442, EC 1.14.14.81, 1.14.14.82). Catalysed by flavonoid 3'-monooxygenase: TT7 (110811144); flavonoid 3',5'-hydroxylase: 110807940.
  Luteolin => Tricetin. Luteolin + [Reduced NADPH---hemoprotein reductase] + Oxygen <=> Tricetin + [Oxidized NADPH---hemoprotein reductase] + H2O (R10260, EC 1.14.14.81). Catalysed by flavonoid 3',5'-hydroxylase: 110807940.
  Eriodictyol => Taxifolin. Eriodictyol + 2-Oxoglutarate + Oxygen <=> Taxifolin + Succinate + CO2 (R03640, EC 1.14.11.9). Catalysed by naringenin 3-dioxygenase: F3H.
  Taxifolin => Quercetin. Taxifolin + 2-Oxoglutarate + Oxygen <=> Quercetin + Succinate + CO2 + H2O (R02160, EC 1.14.20.6). Catalysed by flavonol synthase: FLS1 (110816514).
  Quercetin => Myricetin. Quercetin + [Reduced NADPH---hemoprotein reductase] + Oxygen <=> Myricetin + [Oxidized NADPH---hemoprotein reductase] + H2O (R10258, EC 1.14.14.81). Catalysed by flavonoid 3',5'-hydroxylase: 110807940.
  Taxifolin => Leucocyanidin. Leucocyanidin + NADP+ <=> Taxifolin + NADPH + H+ (R03636, EC 1.1.1.219). Catalysed by bifunctional dihydroflavonol 4-reductase/flavanone 4-reductase: 110820638.
  Leucocyanidin => Cyanidin. Cyanidin + Succinate + CO2 + 2 H2O <=> Leucocyanidin + 2-Oxoglutarate + Oxygen + H+ (R05036, EC 1.14.20.4). Catalysed by anthocyanidin synthase: LDOX.
  Cyanidin => (-)-Epicatechin. (-)-Epicatechin + 2 NADP+ <=> Cyanidin + 2 NADPH + H+ (R06542, EC 1.3.1.77). Catalysed by anthocyanidin reductase: 110812199.
  Leucocyanidin => Taxifolin. Leucocyanidin + 2-Oxoglutarate + Oxygen <=> Taxifolin + Succinate + CO2 + H2O (R05723, EC 1.14.20.4). Catalysed by anthocyanidin synthase: LDOX.
  Taxifolin => Dihydromyricetin. Taxifolin + [Reduced NADPH---hemoprotein reductase] + Oxygen <=> Dihydromyricetin + [Oxidized NADPH---hemoprotein reductase] + H2O (R03639, EC 1.14.14.81). Catalysed by flavonoid 3',5'-hydroxylase: 110807940.
  Dihydromyricetin => Leucodelphinidin. Leucodelphinidin + NADP+ <=> Dihydromyricetin + NADPH + H+ (R05038, EC 1.1.1.219). Catalysed by bifunctional dihydroflavonol 4-reductase/flavanone 4-reductase: 110820638.
  Leucodelphinidin => Delphinidin. Delphinidin + Succinate + CO2 + 2 H2O <=> Leucodelphinidin + 2-Oxoglutarate + Oxygen + H+ (R05037, EC 1.14.20.4). Catalysed by anthocyanidin synthase: LDOX.
  Delphinidin => (-)-Epigallocatechin. (-)-Epigallocatechin + 2 NADP+ <=> Delphinidin + 2 NADPH + H+ (R06543, EC 1.3.1.77). Catalysed by anthocyanidin reductase: 110812199.
  Leucodelphinidin => (+)-Gallocatechin. Leucodelphinidin + NADPH + H+ <=> (+)-Gallocatechin + NADP+ + H2O (R06533, EC 1.17.1.3). Catalysed by leucoanthocyanidin reductase: 110824010.
  Dihydromyricetin => Myricetin. Dihydromyricetin + 2-Oxoglutarate + Oxygen <=> Myricetin + Succinate + CO2 + H2O (R06539, EC 1.14.20.6). Catalysed by flavonol synthase: FLS1.
  Leucocyanidin => (+)-Catechin. Leucocyanidin + NADPH + H+ <=> (+)-Catechin + NADP+ + H2O (R06532, EC 1.17.1.3). Catalysed by leucoanthocyanidin reductase: 110824010.
  Eriodictyol => Luteoforol. Luteoforol + NADP+ <=> Eriodictyol + NADPH + H+ (R04901, EC 1.1.1.234). Catalysed by bifunctional dihydroflavonol 4-reductase/flavanone 4-reductase: 110820638.
  Eriodictyol => Pentahydroxyflavanone. Eriodictyol + [Reduced NADPH---hemoprotein reductase] + Oxygen <=> Pentahydroxyflavanone + [Oxidized NADPH---hemoprotein reductase] + H2O (R04902, EC 1.14.14.81). Catalysed by flavonoid 3',5'-hydroxylase: 110807940.
  Pentahydroxyflavanone => Dihydromyricetin. Pentahydroxyflavanone + 2-Oxoglutarate + Oxygen <=> Dihydromyricetin + Succinate + CO2 (R05039, EC 1.14.11.9). Catalysed by naringenin 3-dioxygenase: F3H.
  Apigenin => Luteolin. Apigenin + [Reduced NADPH---hemoprotein reductase] + Oxygen <=> Luteolin + [Oxidized NADPH---hemoprotein reductase] + H2O (R06537, EC 1.14.14.81, 1.14.14.82). Catalysed by flavonoid 3'-monooxygenase: TT7; flavonoid 3',5'-hydroxylase: 110807940.
  Naringenin => Apiforol. Naringenin + NADPH + H+ <=> Apiforol + NADP+ (R06610, EC 1.1.1.234). Catalysed by bifunctional dihydroflavonol 4-reductase/flavanone 4-reductase: 110820638.
  Dihydrokaempferol => Taxifolin. Dihydrokaempferol + [Reduced NADPH---hemoprotein reductase] + Oxygen <=> Taxifolin + [Oxidized NADPH---hemoprotein reductase] + H2O (R03124, EC 1.14.14.81, 1.14.14.82). Catalysed by flavonoid 3'-monooxygenase: TT7; flavonoid 3',5'-hydroxylase: 110807940.
  Dihydrokaempferol => Kaempferol. Dihydrokaempferol + 2-Oxoglutarate + Oxygen <=> Kaempferol + Succinate + CO2 + H2O (R03126, EC 1.14.20.6). Catalysed by flavonol synthase: FLS1.
  Kaempferol => Quercetin. Kaempferol + [Reduced NADPH---hemoprotein reductase] + Oxygen <=> Quercetin + [Oxidized NADPH---hemoprotein reductase] + H2O (R06538, EC 1.14.14.81, 1.14.14.82). Catalysed by flavonoid 3'-monooxygenase: TT7; flavonoid 3',5'-hydroxylase: 110807940.
  cis-3,4-Leucopelargonidin => Dihydrokaempferol. cis-3,4-Leucopelargonidin + 2-Oxoglutarate + Oxygen <=> Dihydrokaempferol + Succinate + CO2 + H2O (R06540, EC 1.14.20.4). Catalysed by anthocyanidin synthase: LDOX.
  cis-3,4-Leucopelargonidin => Afzelechin. cis-3,4-Leucopelargonidin + NADPH + H+ <=> Afzelechin + NADP+ + H2O (R06615, EC 1.17.1.3). Catalysed by leucoanthocyanidin reductase: 110824010.
  Pelargonidin => (-)-Epiafzelechin. (-)-Epiafzelechin + 2 NADP+ <=> Pelargonidin + 2 NADPH + H+ (R06541, EC 1.3.1.77). Catalysed by anthocyanidin reductase: 110812199.
  p-Coumaroyl-CoA => Naringenin chalcone. p-Coumaroyl-CoA + 3 Malonyl-CoA <=> Naringenin chalcone + 4 CoA + 3 CO2 (R01613, EC 2.3.1.74). Catalysed by chalcone synthase: TT4, 110814000.
  Naringenin chalcone => Naringenin. Naringenin <=> Naringenin chalcone (R02446, EC 5.5.1.6). Catalysed by chalcone isomerase: TT5, CHIL.
  p-Coumaroyl-CoA => 4-Coumaroylshikimate. p-Coumaroyl-CoA + Shikimate <=> CoA + 4-Coumaroylshikimate (R02416, EC 2.3.1.133). Catalysed by shikimate O-hydroxycinnamoyltransferase: SHT (110811058), 110815640, 110815641, 110815680, 110815765, HCT (110821129).
  4-Coumaroylshikimate => 5-O-Caffeoylshikimic acid. 4-Coumaroylshikimate + [Reduced NADPH---hemoprotein reductase] + Oxygen <=> 5-O-Caffeoylshikimic acid + [Oxidized NADPH---hemoprotein reductase] + H2O (R06582, EC 1.14.14.96). Catalysed by 5-O-(4-coumaroyl)-D-quinate 3'-monooxygenase: CYP98A3 (110811301).
  5-O-Caffeoylshikimic acid => Caffeoyl-CoA. 5-O-Caffeoylshikimic acid + CoA <=> Caffeoyl-CoA + Shikimate (R07433, EC 2.3.1.133). Catalysed by shikimate O-hydroxycinnamoyltransferase: SHT, 110815640, 110815641, 110815680, 110815765, HCT.
  Caffeoyl-CoA => Feruloyl-CoA. S-Adenosyl-L-methionine + Caffeoyl-CoA <=> S-Adenosyl-L-homocysteine + Feruloyl-CoA (R01942, EC 2.1.1.104). Catalysed by caffeoyl-CoA O-methyltransferase: CCOAOMT1 (110806685), 110809744, 110823824.
  Feruloyl-CoA => Homoeriodictyol chalcone. Feruloyl-CoA + 3 Malonyl-CoA <=> Homoeriodictyol chalcone + 4 CoA + 3 CO2 (R07989, EC 2.3.1.74). Catalysed by chalcone synthase: TT4, 110814000.
  Caffeoyl-CoA => Eriodictyol chalcone. Caffeoyl-CoA + 3 Malonyl-CoA <=> Eriodictyol chalcone + 4 CoA + 3 CO2 (R07988, EC 2.3.1.74). Catalysed by chalcone synthase: TT4, 110814000.
  p-Coumaroyl-CoA => p-Coumaroyl quinic acid. p-Coumaroyl-CoA + Quinate <=> CoA + p-Coumaroyl quinic acid (R07432, EC 2.3.1.133). Catalysed by shikimate O-hydroxycinnamoyltransferase: SHT, 110815640, 110815641, 110815680, 110815765, HCT.
  p-Coumaroyl quinic acid => Chlorogenate. p-Coumaroyl quinic acid + [Reduced NADPH---hemoprotein reductase] + Oxygen <=> Chlorogenate + [Oxidized NADPH---hemoprotein reductase] + H2O (R04342, EC 1.14.14.96). Catalysed by 5-O-(4-coumaroyl)-D-quinate 3'-monooxygenase: CYP98A3.
  Chlorogenate => Caffeoyl-CoA. Caffeoyl-CoA + Quinate <=> CoA + Chlorogenate (R01945, EC 2.3.1.133). Catalysed by shikimate O-hydroxycinnamoyltransferase: SHT, 110815640, 110815641, 110815680, 110815765, HCT.
  Dihydro-4-coumaroyl-CoA => Phloretin. Dihydro-4-coumaroyl-CoA + 3 Malonyl-CoA <=> Phloretin + 4 CoA + 3 CO2 (R12117, EC 2.3.1.74). Catalysed by chalcone synthase: TT4, 110814000.
  Butein <=> Butin (R07995, EC 5.5.1.6). Catalysed by chalcone isomerase: TT5, CHIL.
  Butin => Fustin. Butin + 2-Oxoglutarate + Oxygen <=> Fustin + Succinate + CO2 (R07997, EC 1.14.11.9). Catalysed by naringenin 3-dioxygenase: F3H.
  Fustin => Fisetinidol-4beta-ol. Fisetinidol-4beta-ol + NADP+ <=> Fustin + NADPH + H+ (R07999, EC 1.1.1.219). Catalysed by bifunctional dihydroflavonol 4-reductase/flavanone 4-reductase: 110820638.
  Liquiritigenin => Garbanzol. Liquiritigenin + 2-Oxoglutarate + Oxygen <=> Garbanzol + Succinate + CO2 (R07996, EC 1.14.11.9). Catalysed by naringenin 3-dioxygenase: F3H.
  Garbanzol => 5-Deoxyleucopelargonidin. 5-Deoxyleucopelargonidin + NADP+ <=> Garbanzol + NADPH + H+ (R07998, EC 1.1.1.219). Catalysed by bifunctional dihydroflavonol 4-reductase/flavanone 4-reductase: 110820638.
  Garbanzol => Fustin. Garbanzol + [Reduced NADPH---hemoprotein reductase] + Oxygen <=> Fustin + [Oxidized NADPH---hemoprotein reductase] + H2O (R08032, EC 1.14.14.82). Catalysed by flavonoid 3'-monooxygenase: TT7.
  Liquiritigenin => Butin. Liquiritigenin + [Reduced NADPH---hemoprotein reductase] + Oxygen <=> Butin + [Oxidized NADPH---hemoprotein reductase] + H2O (R08002, EC 1.14.14.82). Catalysed by flavonoid 3'-monooxygenase: TT7.
  Cinnamoyl-CoA => Pinocembrin chalcone. Cinnamoyl-CoA + 3 Malonyl-CoA <=> Pinocembrin chalcone + 4 CoA + 3 CO2 (R07987, EC 2.3.1.74). Catalysed by chalcone synthase: TT4, 110814000.
  Pinocembrin chalcone <=> Pinocembrin (R07990, EC 5.5.1.6). Catalysed by chalcone isomerase: TT5, CHIL.
  Pinocembrin => Pinobanksin. Pinocembrin + 2-Oxoglutarate + Oxygen <=> Pinobanksin + Succinate + CO2 (R07993, EC 1.14.11.9). Catalysed by naringenin 3-dioxygenase: F3H.
  Pinobanksin => Galangin. Pinobanksin + 2-Oxoglutarate + Oxygen <=> Galangin + Succinate + CO2 + H2O (R08082, EC 1.14.20.6). Catalysed by flavonol synthase: FLS1.
  Cinnamoyl-CoA => p-Coumaroyl-CoA. Cinnamoyl-CoA + [Reduced NADPH---hemoprotein reductase] + Oxygen <=> p-Coumaroyl-CoA + [Oxidized NADPH---hemoprotein reductase] + H2O (R08815, EC 1.14.14.91). Catalysed by trans-cinnamate 4-monooxygenase: 110809815, C4H (110823746).

Modules complete in this genome:
  Flavanone biosynthesis, phenylalanine => naringenin (M00137)
  Flavonoid biosynthesis, naringenin => pelargonidin (M00138)
  Flavanone biosynthesis, p-coumaroyl-CoA => liquiritigenin (M00940)
